AGORA2 Parabacteroides distasonis ERR1204048: genome-scale metabolic model of Parabacteroides distasonis ERR1204048 (version 2.01)
AGORA2 reconstructs the metabolism of human-associated microbes: drafts from KBase/ModelSEED refined with the DEMETER pipeline (Heinken et al. 2023, PMID 36658342).

The model has 1361 reactions, 1235 metabolites and 705 genes. Metabolites by compartment: cytoplasm 981, extracellular 127, periplasm 127.
Reactions are grouped by the subsystem they have in other AGORA2 strains.

Subsystems (reactions, genes):
- Transport, periplasmatic: 252, 0
- Glycerophospholipid metabolism: 149, 21
- Exchange/demand reaction: 136, 111
- Fatty acid synthesis: 110, 15
- Nucleotide interconversion: 56, 31
- Cell wall biosynthesis: 50, 33
- Lipopolysaccharide biosynthesis: 30, 14
- Folate metabolism: 25, 24
- Glycolysis/gluconeogenesis: 24, 33
- Vitamin B12 metabolism: 24, 12
- Valine, leucine, and isoleucine metabolism: 23, 12
- Starch and sucrose metabolism: 22, 12
- Ubiquinone and other terpenoid-quinone biosynthesis: 20, 8
- Glycine, serine, alanine, and threonine metabolism: 20, 22
- Pentose phosphate pathway: 19, 22
- Arginine and proline metabolism: 18, 19
- Peptide metabolism: 18, 6
- Aminosugar metabolism: 16, 32
- Citric acid cycle: 16, 15
- NAD metabolism: 15, 11
- Phenylalanine metabolism: 15, 13
- Pyruvate metabolism: 14, 20
- Methionine and cysteine metabolism: 14, 14
- Vitamin B6 metabolism: 13, 8
- Histidine metabolism: 13, 11
- Terpenoid backbone biosynthesis: 13, 9
- Fructose and mannose metabolism: 13, 17
- Purine synthesis: 12, 11
- Vitamin B2 metabolism: 12, 11
- Pyrimidine synthesis: 12, 21
- Pyrimidine catabolism: 11, 7
- Purine catabolism: 10, 9
- CoA synthesis: 10, 9
- Respiration: 10, 5
- Alanine and aspartate metabolism: 9, 15
- Pentose and glucuronate interconversions: 8, 9
- Urea cycle: 8, 5
- Thiamine metabolism: 8, 6
- Tryptophan metabolism: 8, 7
- Glutamate metabolism: 8, 14
- Lysine metabolism: 7, 5
- Plant polysaccharide degradation: 7, 3
- Tyrosine metabolism: 6, 10
- Propanoate metabolism: 6, 14
- Glyoxylate and dicarboxylate metabolism: 6, 8
- Inositol phosphate metabolism: 5, 9
- Biotin metabolism: 5, 9
- Galactose metabolism: 5, 17
- Glutathione metabolism: 4, 6
- Cholesterol metabolism: 4, 3
- Heme synthesis: 4, 0
- Drug metabolism: 4, 0
- Unassigned: 4, 6
- Fatty acid oxidation: 3, 7
- Sulfur metabolism: 3, 4
- ROS detoxification: 3, 9
- Nucleotide sugar metabolism: 2, 10
- tRNA Charging: 2, 1
- Nucleotide salvage pathway: 2, 1
- Oxidative phosphorylation: 2, 0
- Others: 2, 2
- Aminobenzoate degradation: 1, 4
- Butanoate metabolism: 1, 3
- Phosphonate and phosphinate metabolism: 1, 1
- Beta-alanine metabolism: 1, 1
- Benzoate degradation: 1, 2
- Tetrahydrobiopterin metabolism: 1, 1
- Miscellaneous: 1, 1
- Squalene and cholesterol synthesis: 1, 1
- Aminophosphonate metabolism: 1, 1
- Lipoate metabolism: 1, 1
- Reactions with no subsystem: 1, 0